Pathway: Teichoic acid biosynthesis - Cronobacter turicensis
KEGG pathway ctu00552
Organism: Cronobacter turicensis (Prokaryotes > Bacteria > Enterobacteria > Cronobacter)
Derived from the reference map by orthology, which does not show that the pathway is active here.
Class: Metabolism > Glycan biosynthesis and metabolism

Teichoic acids (TAs) are a class of cell surface glycopolymers found in the cell wall of Gram-positive bacteria. They are anionic polymers consisting of glycerol phosphate (GroP) or ribitol phosphate (RboP) repeat units linked by phosphodiester bonds. There are two types of teichoic acids: wall teichoic acid (WTA), which is attached to peptidoglycan by a disaccharide linkage unit, and lipoteichoic acid (LTA), which is attached to the plasma membrane by the Glc-DAG anchor. The repat units of both WTA and LTA may further be modified by glycosyl residues and/or D-alanine esters, generating structural variations.

## Reactions
- di-trans,poly-cis-Undecaprenyl diphosphate => di-trans,poly-cis-Undecaprenyl phosphate. di-trans,poly-cis-Undecaprenyl diphosphate + H2O <=> di-trans,poly-cis-Undecaprenyl phosphate + Orthophosphate (R05627, EC 3.6.1.27). Catalysed by undecaprenyl-diphosphatase: uppP (CTU_35260); undecaprenyl-diphosphatase: ybjG (CTU_14430).
- UDP-N-acetyl-D-glucosamine + di-trans,poly-cis-Undecaprenyl phosphate => N-Acetyl-alpha-D-glucosaminyl-diphospho-ditrans,octacis-undecaprenol. UDP-N-acetyl-D-glucosamine + di-trans,poly-cis-Undecaprenyl phosphate <=> N-Acetyl-alpha-D-glucosaminyl-diphospho-ditrans,octacis-undecaprenol + UMP (R12859, EC 2.7.8.33). Catalysed by UDP-GlcNAc:undecaprenyl-phosphate/decaprenyl-phosphate GlcNAc-1-phosphate transferase: wecA (CTU_02200).
